Pyrimidine metabolism - Agromyces endophyticus
KEGG pathway aeg00240
Organism: Agromyces endophyticus (Prokaryotes > Bacteria > Actinomycetota > Agromyces)
Genes are placed on KEGG's reference pathway by orthology. The organism may not use every step.
Only part of this genome's gene assignments is listed here.
Class: Metabolism > Nucleotide metabolism

[Reactions]
* Orotate + 5-Phospho-alpha-D-ribose 1-diphosphate <=> Orotidine 5'-phosphate. Orotidine 5'-phosphate + Diphosphate <=> Orotate + 5-Phospho-alpha-D-ribose 1-diphosphate (R01870, EC 2.4.2.10). Catalysed by orotate phosphoribosyltransferase: pyrE (MUN74_10540).
* UDP => dUDP. dUDP + Thioredoxin disulfide + H2O <=> Thioredoxin + UDP (R02018, EC 1.17.4.1). Catalysed by ribonucleoside-diphosphate reductase alpha chain: nrdE (MUN74_05205).
* dTMP => dTDP. ATP + dTMP <=> ADP + dTDP (R02094, EC 2.7.4.9). Catalysed by dTMP kinase: tmk (MUN74_03225).
* dUMP => dUDP. ATP + dUMP <=> ADP + dUDP (R02098, EC 2.7.4.9). Catalysed by dTMP kinase: tmk.
* CDP => dCDP. dCDP + Thioredoxin disulfide + H2O <=> Thioredoxin + CDP (R02024, EC 1.17.4.1). Catalysed by ribonucleoside-diphosphate reductase alpha chain: nrdE.
* dCTP => dUTP. dCTP + H2O <=> dUTP + Ammonia (R02325, EC 3.5.4.13). Catalysed by dCTP deaminase: dcd (MUN74_09495).
